L-proline biosynthesis in Methylobacterium tarhaniae

Class: Amino-acid biosynthesis. Proteins placed by automatic annotation (unreviewed entries).

Sub-pathway: L-glutamate 5-semialdehyde from L-glutamate
Step 2 of 2: glutamate-5-semialdehyde dehydrogenase (EC 1.2.1.41). Genes: proA (VQ03_14725, A0A0J6T2X3)
  L-glutamate 5-semialdehyde + phosphate + NADP(+) = L-glutamyl 5-phosphate + NADPH + H(+) [RHEA:19541]

Sub-pathway: L-proline from L-glutamate 5-semialdehyde
Step 1 of 1: pyrroline-5-carboxylate reductase (EC 1.5.1.2). Genes: proC (VQ03_26230, A0A0J6SFL4)
  L-proline + NAD(+) = (S)-1-pyrroline-5-carboxylate + NADH + 2 H(+) [RHEA:14105]
  L-proline + NADP(+) = (S)-1-pyrroline-5-carboxylate + NADPH + 2 H(+) [RHEA:14109]
